External stimuli response > temperature > cold response
Setaria italica, MapMan bin assignment (PLAZA 5.0)

Identifier: 26.4.3
Parent bin: External stimuli response > temperature
Child terms with annotated genes: External stimuli response > temperature > cold response > cold sensor (COLD1) (1); External stimuli response > temperature > cold response > cold-responsive mRNA chaperone (CSD) (1); External stimuli response > temperature > cold response > cold-responsive protein kinase (CRPK) (4); External stimuli response > temperature > cold response > ICE-CBF cold acclimation transcriptional cascade (2)

External stimuli response > temperature > cold response > cold sensor (COLD1) (1):
Seita.7G224400

External stimuli response > temperature > cold response > cold-responsive mRNA chaperone (CSD) (1):
- Seita.1G109500

External stimuli response > temperature > cold response > cold-responsive protein kinase (CRPK) (4):
- Seita.6G032500
- Seita.1G077100
- Seita.7G240400
- Seita.3G386600

External stimuli response > temperature > cold response > ICE-CBF cold acclimation transcriptional cascade (2):
Seita.5G438300, Seita.8G135600
